Reactions with no subsystem in Thermoleophilum album ATCC 35263
Subsystem of EMBL GEMs Thermoleophilum album ATCC 35263, a genome-scale metabolic model of Thermoleophilum album ATCC 35263. It holds 18 reactions and 11 genes.

1. Cysteine transaminase irreversible, EC 2.6.1.3
   L-Glutamate + Mercaptopyruvate → 2-Oxoglutarate + L-Cysteine  (cytosol)

2. Cysteine lyase (nadph)
   L-Cysteine + H+ + Nicotinamide adenine dinucleotide phosphate - reduced → L-Alanine + Hydrogen sulfide + Nicotinamide adenine dinucleotide phosphate  (cytosol)
   Genes: WP_093118332.1

3. Biomass reaction
   0.000215957 10-Formyltetrahydrofolate + 0.497466 L-Alanine + 0.000215957 S-Adenosyl-L-methionine + 0.286451 L-Arginine + 0.233442 L-Asparagine + 0.233442 L-Aspartate + 52.4155 ATP + 0.00504062 Calcium + 0.00504062 Chloride + 0.000557809 Coenzyme A + 9.68419e-05 Co2+ + 0.129292 CTP + 0.000686609 Cu2+ + 0.0886878 L-Cysteine + 0.0253397 DATP + 0.0261638 DCTP + 0.0261638 DGTP + 0.0253397 DTTP + 0.000215957 Flavin adenine dinucleotide oxidized + 0.00650293 Fe2+ + 0.00756142 Fe3+ + 0.254849 L-Glutamine + 0.254849 L-Glutamate + 0.59329 Glycine + 0.208303 GTP + 47.0666 H2O + 0.0917461 L-Histidine + 0.281354 L-Isoleucine + 0.189029 Potassium + 0.436303 L-Leucine + 0.332324 L-Lysine + 0.148832 L-Methionine + 0.00840103 Magnesium + 0.000215957 5,10-Methylenetetrahydrofolate + 0.000669178 Mn2+ + 9.68419e-05 Menaquinol 8 + 0.00177318 Nicotinamide adenine dinucleotide + 0.000432883 Nicotinamide adenine dinucleotide phosphate + 0.179414 L-Phenylalanine + 0.214074 L-Proline + 0.000215957 Pyridoxal 5'-phosphate + 0.000215957 Riboflavin + 0.208977 L-Serine + 0.004201 Sulfate + 0.000215957 5,6,7,8-Tetrahydrofolate + 0.000215957 Thiamine diphosphate + 0.245675 L-Threonine + 0.0550478 L-Tryptophan + 0.133541 L-Tyrosine + 0.0968419 Undecaprenyl-diphospho-N-acetylmuramoyl-(N-acetylglucosamine)-L-ala-D-glu-meso-2,6-diaminopimeloyl-D-ala-D-ala + 0.139553 UTP + 0.409798 L-Valine + 0.000330231 Zinc → 52.2462 ADP + 52.2462 H+ + 52.242 Phosphate + 0.749462 Diphosphate  (cytosol)

4. 3 hydroxyacyl CoA dehydratase  3 hydroxydodecanoyl CoA
   (S)-3-Hydroxydodecanoyl-CoA ⇌ H2O + Trans Dodec 2 enoyl CoA  (cytosol)
   Genes: WP_093115136.1 or WP_093116849.1

5. Glutaredoxin reductase, EC 1.8.4.2
   Glutaredoxin (oxidized) + 2 Reduced glutathione → Glutaredoxin (reduced) + Oxidized glutathione  (cytosol)
   Genes: WP_093116719.1 or WP_093118903.1

6. 3 hydroxyacyl CoA dehydrogenase  acetoacetyl CoA
   Acetoacetyl-CoA + H+ + Nicotinamide adenine dinucleotide - reduced ⇌ Nicotinamide adenine dinucleotide + S 3 Hydroxybutyryl CoA  (cytosol)
   Genes: WP_093116937.1

7. 3 hydroxyacyl CoA dehydratase  3 hydroxybutanoyl CoA
   S 3 Hydroxybutyryl CoA ⇌ Crotonoyl-CoA + H2O  (cytosol)
   Genes: WP_093115136.1 or WP_093116849.1

8. IMP cyclohydrolase, EC 3.5.4.10
   5-Formamido-1-(5-phospho-D-ribosyl)imidazole-4-carboxamide → H2O + IMP  (cytosol)
   Genes: WP_093116016.1

9. Acetohydroxy acid isomeroreductase, EC 1.1.1.86
   (S)-2-Acetolactate + H+ + Nicotinamide adenine dinucleotide phosphate - reduced → (R)-2,3-Dihydroxy-3-methylbutanoate + Nicotinamide adenine dinucleotide phosphate  (cytosol)
   Genes: WP_093118250.1

10. 3-ketoacyl-CoA thiolase, EC 2.3.1.9
   3-Oxohexanoyl-CoA + Coenzyme A → Acetyl-CoA + Butanoyl-CoA  (cytosol)
   Genes: WP_093116939.1

11. Hydroxymethylglutaryl CoA synthase (ir), EC 2.3.3.10
   Acetoacetyl-CoA + Acetyl-CoA + H2O → Coenzyme A + H+ + Hydroxymethylglutaryl CoA  (cytosol)

12. 3-ketoacyl-CoA thiolase, EC 2.3.1.9
   3-Oxooctanoyl-CoA + Coenzyme A → Acetyl-CoA + Hexanoyl-CoA (n-C6:0CoA)  (cytosol)
   Genes: WP_093116939.1

13. 3-ketoacyl-CoA thiolase, EC 2.3.1.9
   3-Oxodecanoyl-CoA + Coenzyme A → Acetyl-CoA + Octanoyl-CoA (n-C8:0CoA)  (cytosol)
   Genes: WP_093116939.1

14. 3-ketoacyl-CoA thiolase, EC 2.3.1.9
   3-Oxododecanoyl-CoA + Coenzyme A → Acetyl-CoA + Decanoyl-CoA (n-C10:0CoA)  (cytosol)
   Genes: WP_093116939.1

15. 3-ketoacyl-CoA thiolase, EC 2.3.1.9
   3-Oxotetradecanoyl-CoA + Coenzyme A → Acetyl-CoA + Dodecanoyl-CoA (n-C12:0CoA)  (cytosol)
   Genes: WP_093116939.1

16. 3-ketoacyl-CoA thiolase, EC 2.3.1.9
   3-Oxohexadecanoyl-CoA + Coenzyme A → Acetyl-CoA + Tetradecanoyl-CoA (n-C14:0CoA)  (cytosol)
   Genes: WP_093116939.1

17. Phosphoglycerate mutase, EC 5.4.2.12
   3-Phospho-D-glycerate ⇌ D-Glycerate 2-phosphate  (cytosol)
   Genes: WP_093115110.1

18. Succinyldiaminopimelate transaminase, EC 2.6.1.17
   L-Glutamate + N-Succinyl-2-L-amino-6-oxoheptanedioate → 2-Oxoglutarate + N-Succinyl-LL-2,6-diaminoheptanedioate  (cytosol)
   Genes: WP_093118312.1

Genes: WP_093118332.1, WP_093115136.1, WP_093116849.1, WP_093116719.1, WP_093118903.1, WP_093116937.1, WP_093116016.1, WP_093118250.1, WP_093116939.1, WP_093115110.1, WP_093118312.1